Glutathione metabolism - Bacteroides uniformis
KEGG pathway bun00480
Organism: Bacteroides uniformis (Prokaryotes > Bacteria > Bacteroidota > Bacteroides)
Derived from the reference map by orthology, which does not show that the pathway is active here.
Class: Metabolism > Metabolism of other amino acids

## Reactions
  Cys-Gly => Glycine + L-Cysteine. Cys-Gly + H2O <=> L-Cysteine + Glycine (R00899, EC 3.4.13.-). Catalysed by dipeptidase D: Bun01g_15490, Bun01g_19600.
  R-S-Cysteinylglycine => S-Substituted L-cysteine + Glycine. R-S-Cysteinylglycine + H2O <=> S-Substituted L-cysteine + Glycine (R04951, EC 3.4.13.-). Catalysed by dipeptidase D: Bun01g_15490, Bun01g_19600.
  NADP+ => NADPH. Isocitrate + NADP+ <=> 2-Oxoglutarate + CO2 + NADPH + H+ (R00267, EC 1.1.1.42). Catalysed by isocitrate dehydrogenase: Bun01g_37710.
  NADP+ => NADPH. 6-Phospho-D-gluconate + NADP+ <=> D-Ribulose 5-phosphate + CO2 + NADPH + H+ (R01528, EC 1.1.1.44). Catalysed by 6-phosphogluconate dehydrogenase: Bun01g_23390.
  NADP+ => NADPH. beta-D-Glucose 6-phosphate + NADP+ <=> D-Glucono-1,5-lactone 6-phosphate + NADPH + H+ (R02736, EC 1.1.1.363, 1.1.1.49). Catalysed by glucose-6-phosphate 1-dehydrogenase: zwf (Bun01g_23400).
